Organism: Legionella longbeachae NSW150. Proteins placed by automatic annotation (unreviewed entries).

Member: preQ1 synthase (EC 1.7.1.13). Genes: queF (LLO_0515, D3HPN3)
  7-aminomethyl-7-carbaguanine + 2 NADP(+) = 7-cyano-7-carbaguanine + 2 NADPH + 3 H(+) [RHEA:13409]
Member: S-adenosylmethionine:tRNA ribosyltransferase-isomerase (EC 2.4.99.17). Genes: queA (LLO_0913, D3HQU0)
  7-aminomethyl-7-carbaguanosine(34) in tRNA + S-adenosyl-L-methionine = epoxyqueuosine(34) in tRNA + adenine + L-methionine + 2 H(+) [RHEA:32155]
Member: epoxyqueuosine reductase (EC 1.17.99.6). Genes: queH (LLO_0312, D3HP27)
  epoxyqueuosine(34) in tRNA + AH2 = queuosine(34) in tRNA + A + H2O [RHEA:32159]

Pathway: tRNA-queuosine biosynthesis (trna modification) in Legionella longbeachae NSW150.
